AMP biosynthesis via de novo pathway in Streptohalobacillus salinus

Class: Purine metabolism. Proteins placed by automatic annotation (unreviewed entries).

Sub-pathway: AMP from IMP
Step 1 of 2: adenylosuccinate synthase (EC 6.3.4.4). Genes: purA (DES38_10918, A0A2V3W6L9)
  IMP + L-aspartate + GTP = N(6)-(1,2-dicarboxyethyl)-AMP + GDP + phosphate + 2 H(+) [RHEA:15753]
Step 2 of 2: adenylosuccinate lyase (EC 4.3.2.2). Genes: DES38_10684 (A0A2V3WAF6)
  (2S)-2-[5-amino-1-(5-phospho-beta-D-ribosyl)imidazole-4-carboxamido]succinate = 5-amino-1-(5-phospho-beta-D-ribosyl)imidazole-4-carboxamide + fumarate [RHEA:23920]
  N(6)-(1,2-dicarboxyethyl)-AMP = fumarate + AMP [RHEA:16853]
